Ribosome 50S subunit in Acidibrevibacterium fodinaquatile G45-3

Genome GCF_003352165.1 (Alphaproteobacteria); 33 of 33 orthologous groups present.

- RplA, Ribosomal protein L1 (COG0081): DEF76_RS05460 (WP_114911455.1, 230 aa)
- RplB, Ribosomal protein L2 (COG0090): DEF76_RS05525 (WP_114911465.1, 277 aa)
- RplC, Ribosomal protein L3 (COG0087): DEF76_RS05510 (WP_114911463.1, 230 aa)
- RplD, Ribosomal protein L4 (COG0088): DEF76_RS05515 (WP_114913694.1, 209 aa)
- RplE, Ribosomal protein L5 (COG0094): DEF76_RS05570 (WP_114911474.1, 187 aa)
- RplF, Ribosomal protein L6P/L9E (COG0097): DEF76_RS05585 (WP_114911477.1, 177 aa)
- RplI, Ribosomal protein L9 (COG0359): DEF76_RS08900 (WP_114912037.1, 192 aa)
- RplJ, Ribosomal protein L10 (COG0244): DEF76_RS05465 (WP_114913693.1, 172 aa)
- RplK, Ribosomal protein L11 (COG0080): DEF76_RS05455 (WP_114911454.1, 144 aa)
- RplL, Ribosomal protein L7/L12 (COG0222): DEF76_RS05470 (WP_114911456.1, 125 aa)
- RplM, Ribosomal protein L13 (COG0102): DEF76_RS08140 (WP_114913747.1, 154 aa)
- RplN, Ribosomal protein L14 (COG0093): DEF76_RS05560 (WP_114911472.1, 122 aa)
- RplO, Ribosomal protein L15 (COG0200): DEF76_RS05605 (WP_114911481.1, 164 aa)
- RplP, Ribosomal protein L16/L10AE (COG0197): DEF76_RS05545 (WP_114911469.1, 138 aa)
- RplQ, Ribosomal protein L17 (COG0203): DEF76_RS05635 (WP_114911486.1, 143 aa)
- RplR, Ribosomal protein L18 (COG0256): DEF76_RS05590 (WP_114911478.1, 120 aa)
- RplS, Ribosomal protein L19 (COG0335): DEF76_RS13735 (WP_114912818.1, 137 aa)
- RplT, Ribosomal protein L20 (COG0292): DEF76_RS05710 (WP_114911497.1, 118 aa)
- RplU, Ribosomal protein L21 (COG0261): DEF76_RS10285 (WP_114912257.1, 104 aa)
- RplV, Ribosomal protein L22 (COG0091): DEF76_RS05535 (WP_114911467.1, 138 aa)
- RplW, Ribosomal protein L23 (COG0089): DEF76_RS05520 (WP_114911464.1, 115 aa)
- RplX, Ribosomal protein L24 (COG0198): DEF76_RS05565 (WP_114911473.1, 106 aa)
- RplY, Ribosomal protein L25 (general stress protein Ctc) (COG1825): DEF76_RS08180 (WP_114911913.1, 235 aa)
- RpmA, Ribosomal protein L27 (COG0211): DEF76_RS10280 (WP_114912256.1, 89 aa)
- RpmB, Ribosomal protein L28 (COG0227): DEF76_RS17675 (WP_114913980.1, 100 aa)
- RpmC, Ribosomal protein L29 (COG0255): DEF76_RS05550 (WP_114911470.1, 69 aa)
- RpmD, Ribosomal protein L30/L7E (COG1841): DEF76_RS05600 (WP_114911480.1, 72 aa)
- RpmE, Ribosomal protein L31 (COG0254): DEF76_RS16830 (WP_114913959.1, 75 aa)
- RpmF, Ribosomal protein L32 (COG0333): DEF76_RS11305 (WP_114912413.1, 67 aa)
- RpmG, Ribosomal protein L33 (COG0267): DEF76_RS04265 (WP_114911266.1, 55 aa)
- RpmH, Ribosomal protein L34 (COG0230): DEF76_RS01340 (WP_114913584.1, 44 aa)
- RpmI, Ribosomal protein L35 (COG0291): DEF76_RS05705 (WP_114913697.1, 67 aa)
- RpmJ, Ribosomal protein L36 (COG0257): DEF76_RS16845 (WP_008492157.1, 41 aa)
